Organism: Desulfovibrio legallii. Proteins placed by automatic annotation (unreviewed entries).

Sub-pathway: isopentenyl diphosphate from 1-deoxy-D-xylulose 5-phosphate
Step 1 of 6: 1-deoxy-D-xylulose-5-phosphate reductoisomerase (EC 1.1.1.267). Genes: dxr (SAMN05192586_10547, A0A1G7KYL9), dxr (EB812_07510, A0A6H3F7Z9)
  2-C-methyl-D-erythritol 4-phosphate + NADP(+) = 1-deoxy-D-xylulose 5-phosphate + NADPH + H(+) [RHEA:13717]
Step 3 of 6: 4-(cytidine 5'-diphospho)-2-C-methyl-D-erythritol kinase (EC 2.7.1.148). Genes: ispE (SAMN05192586_11011, A0A1G7MWR0), ispE (EB812_06115, A0A6H3FC80)
  4-CDP-2-C-methyl-D-erythritol + ATP = 4-CDP-2-C-methyl-D-erythritol 2-phosphate + ADP + H(+) [RHEA:18437]
Step 4 of 6: 2-C-methyl-D-erythritol 2,4-cyclodiphosphate synthase (EC 4.6.1.12); 2-C-methyl-D-erythritol 4-phosphate cytidylyltransferase (EC 2.7.7.60). Genes: ispDF (SAMN05192586_10625, A0A1G7LCP5), ispD (EB812_06525, A0A6H3FC37)
  4-CDP-2-C-methyl-D-erythritol 2-phosphate = 2-C-methyl-D-erythritol 2,4-cyclic diphosphate + CMP [RHEA:23864]
  2-C-methyl-D-erythritol 4-phosphate + CTP + H(+) = 4-CDP-2-C-methyl-D-erythritol + diphosphate [RHEA:13429]
Step 5 of 6: (E)-4-hydroxy-3-methylbut-2-enyl-diphosphate synthase (flavodoxin) (EC 1.17.7.3). Genes: ispG (SAMN05192586_101151, A0A1G7I4J4), ispG (EB812_05790, A0A6H3FE59)
  (2E)-4-hydroxy-3-methylbut-2-enyl diphosphate + oxidized [flavodoxin] + H2O + 2 H(+) = 2-C-methyl-D-erythritol 2,4-cyclic diphosphate + reduced [flavodoxin] [RHEA:43604]
Step 6 of 6: 4-hydroxy-3-methylbut-2-enyl diphosphate reductase (EC 1.17.7.4). Genes: ispH (EB812_05415, A0A6H3FCK1)
  isopentenyl diphosphate + 2 oxidized [2Fe-2S]-[ferredoxin] + H2O = (2E)-4-hydroxy-3-methylbut-2-enyl diphosphate + 2 reduced [2Fe-2S]-[ferredoxin] + 2 H(+) [RHEA:24488]
  dimethylallyl diphosphate + 2 oxidized [2Fe-2S]-[ferredoxin] + H2O = (2E)-4-hydroxy-3-methylbut-2-enyl diphosphate + 2 reduced [2Fe-2S]-[ferredoxin] + 2 H(+) [RHEA:24825]
Step 6 of 6: 4-hydroxy-3-methylbut-2-enyl diphosphate reductase (EC 1.17.7.4). Genes: ispH (SAMN05192586_11532, A0A1G7PC54)
  dimethylallyl diphosphate + 2 oxidized [2Fe-2S]-[ferredoxin] + H2O = (2E)-4-hydroxy-3-methylbut-2-enyl diphosphate + 2 reduced [2Fe-2S]-[ferredoxin] + 2 H(+) [RHEA:24825]
  isopentenyl diphosphate + 2 oxidized [2Fe-2S]-[ferredoxin] + H2O = (2E)-4-hydroxy-3-methylbut-2-enyl diphosphate + 2 reduced [2Fe-2S]-[ferredoxin] + 2 H(+) [RHEA:24488]

Pathway: isopentenyl diphosphate biosynthesis via DXP pathway (isoprenoid biosynthesis) in Desulfovibrio legallii.
